Organism: Candidatus Steffania adelgidicola, genome GCF_020541225.1 (Gammaproteobacteria); 5 of 8 orthologous groups of one pathway present.

- PlsB, Glycerol-3-phosphate O-acyltransferase (COG2937; EC 2.3.1.15): GFK82_RS00285 (WP_226810962.1, 822 aa)
  sn-glycerol 3-phosphate + an acyl-CoA = a 1-acyl-sn-glycero-3-phosphate + CoA
- PlsC, 1-acyl-sn-glycerol-3-phosphate acyltransferase (COG0204; EC 2.3.1.51): GFK82_RS02235 (WP_226810322.1, 243 aa)
  a 1-acyl-sn-glycero-3-phosphate + an acyl-CoA = a 1,2-diacyl-sn-glycero-3-phosphate + CoA
- CdsA, CDP-diglyceride synthetase (COG0575; EC 2.7.7.41): GFK82_RS03235 (WP_226811299.1, 293 aa)
  a 1,2-diacyl-sn-glycero-3-phosphate + CTP + H(+) = a CDP-1,2-diacyl-sn-glycerol + diphosphate
- Cls, Phosphatidylserine/phosphatidylglycerophosphate/cardiolipin synthase (COG1502; EC 2.7.8.8): GFK82_RS00130 (WP_226810937.1, 451 aa), GFK82_RS01680 (WP_320412895.1, 468 aa)
  a CDP-1,2-diacyl-sn-glycerol + L-serine = a 1,2-diacyl-sn-glycero-3-phospho-L-serine + CMP + H(+)
- Psd, Phosphatidylserine decarboxylase (COG0688; EC 4.1.1.65): GFK82_RS00900 (WP_226811057.1, 291 aa)
  a 1,2-diacyl-sn-glycero-3-phospho-L-serine + H(+) = a 1,2-diacyl-sn-glycero-3-phosphoethanolamine + CO2
Not found in this genome: PgsA (COG0558), PgpA (COG1267), PgpB (COG0671)

Pathway or system: Phospholipid biosynthesis.
